ascorbate biosynthesis

Organism: Solanum tuberosum
Source: PotatoCyc_SGN Gramene table (computationally predicted pathway/genome database)
The source copy stores no step order; order and directions below are inferred from shared metabolites.

Identifier: PWY-882
Synonyms: vitamin C biosynthesis; ascorbic acid biosynthesis; L-ascorbic acid biosynthesis I; Smirnoff-Wheeler pathway
Pathway class: Ascorbate Biosynthesis
Evidence in the reference record: computational

Summary (from the reference record of this pathway):
Ascorbate (vitamin C) is an important antioxidant and an enzyme cofactor. Higher plants and higher animals (but not humans) can synthesize ascorbate. Plants provide the major dietary vitamin C source for humans. The plant ascorbate biosynthesis pathways have only been recently proposed. They differ from what was found in mammals. About the different routes of ascorbate biosynthesis in plants: The existence of alternative routes in plants and the contribution of each route to ascorbate biosynthesis in vivo have been under debate. Wheeler et al originally proposed a so called linear L-galactose pathway (depicted here) that will require PMI (phosphomannose isomerase), PMM (phosphomannomutase) and VTC1 (GDP-D-mannose pyrophosphorylase) among the others [PMID 9620799]. The failure of detecting PMI activity in many plants in the past has prompted the search for alternative routes and the subsequent proposal of the L-gulose pathway (see L-ascorbate biosynthesis II (plants, L-gulose pathway)) [PMID 12954627], VTC2 cycle (see VTC2 cycle) [PMID 17485667], and extended VTC2 cycle (see extended VTC2 cycle) [PMID 17950389]. However, the recent detection of PMI activity in Arabidopsis, the lower ascorbate contents observed in a PMI silencing line of tobacco, and conversely the higher ascorbate contents obtained in a PMI over-expressing line, and the lower ascorbate levels in the Arabidopsis VTC1 mutants all argue in favor of the linear L-galactose pathway (reviewed in [PMID 18824398]). Another controversial is on VTC2/VTC5. Two activities of VTC2 have been reported, GDP-L-galactose phosphorylase and GDP-L-galactose: hexose-1-P guanylyltransferase. One study suggested the major activity of VTC2 being the guanylyltransferase activity [PMID 17485667], whereas another study suggested phosphorylase being the major activity of VTC2 [PMID 17462988]. The guanylyltransferase activity is critical for the VTC2 cycle and the extended VTC2 cycle. Nonetheless, both activities lead to the formation of L-galactose-1-P, an intermediate in the L-galactose pathway. Arabidopsis double mutants of VTC2/VTC5 are seedling lethal, which can be rescued by supplementation with L-galactose [PMID 17877701]. It demonstrates that the L-galactose pathway is a critical source of ascorbate, at least in Arabidopsis. The extended VTC2 cycle, includes an extra yet unidentified enzyme in comparison with the VTC2 cycle. The putative GDP-D-mannose 2"-epimerase catalyzes the reversible conversion of GDP-D-glucose to GDP-D-mannose. GDP-D-glucose, that can be formed by VTC2, strongly inhibits the GDP-D-mannose 3",5"-epimerase, another enzyme in the VTC2 cycle. Thus, the conversion of the "toxic" GDP-D-glucose by the extended VTC2 cycle puts the pathway in favor over the original VTC2 cycle (reviewed in [PMID 17950389]). In addition, the extended VTC2 cycle can make direct use of D-glucose-1-P which is derived from photosynthesis. The intermediate GDP-sugars in ascorbate biosynthesis are also substrates for cell wall polysaccharides and protein glycosylation. Regulation of ascorbate biosynthesis: Ascorabte biosynthesis is regulated at multiple levels (reviewed in [PMID 18824398]). Jasmonates, which have been shown to increase ascorbate levels in Arabidopsis, were found to induce expression of several genes in the ascorbate biosynthesis pathway, including VTC1, GME (GDP-D-mannose 3",5"-epimerase), and VTC2/VTC5. In addition, VTC2/VTC5, VTC4 (L-galactose-1-P phosphatase), and L-galactono-1,4-lactone dehydrogenase which catalyzes the last step of the L-galactose pathway, were shown regulated by light. The enzyme activity of GME was found under feedback inhibition. Feedback inhibition of VTC2, not at the enzyme activity level, were indicated at the transcriptional level. Experiments with Arabidopsis cell suspension culture indicate that the rate limiting step in ascorbate biosynthesis occurs between D-mannose and L-galactose [PMID 10517845, 16413588]. GME possibly catalyzes the rate limiting step in this pathway [PMID 16413588].

Reaction steps:
1. α-D-glucose 6-phosphate <=> β-D-fructofuranose 6-phosphate (EC 5.3.1.9; PGLUCISOM-RXN)
   enzyme: GLUCOSE-6-PHOSPHATE ISOMERASE, encoded by SGNU270415, SGNU270973
2. β-D-fructofuranose 6-phosphate <=> D-mannopyranose 6-phosphate (EC 5.3.1.8; MANNPISOM-RXN)
   enzyme: PHOSPHOMANNOSE ISOMERASE, encoded by SGNU279092, SGNU286526
3. D-mannopyranose 6-phosphate => α-D-mannose 1-phosphate (EC 5.4.2.8; PHOSMANMUT-RXN)
   enzyme: PHOSPHOMANNOMUTASE, encoded by SGNU270337, SGNU287793, SGNU270338, SGNU287792

Genes (8): SGNU270415, SGNU270973, SGNU279092, SGNU286526, SGNU270337, SGNU287793, SGNU270338, SGNU287792
